Thiamine metabolism - Embiotoca jacksoni (black perch)
KEGG pathway eja00730
Organism: Embiotoca jacksoni (black perch) (Eukaryotes > Animals > Fishes > other Teleostei)
The steps and any description are KEGG's general ones. This genome's genes are matched to them by orthology.
Class: Metabolism > Metabolism of cofactors and vitamins

[Reactions]
- Thiamin monophosphate => Thiamine. Thiamin monophosphate + H2O <=> Thiamine + Orthophosphate (R02135, EC 3.1.3.1, 3.1.3.2). Catalysed by alkaline phosphatase: alp3 (138196876), alpl (138198286), alpi.2 (138200322), alpi.1 (138200323); low molecular weight phosphotyrosine protein phosphatase: acp1 (138203414).
- Thiamine => Thiamin diphosphate. ATP + Thiamine <=> AMP + Thiamin diphosphate (R00619, EC 2.7.6.2). Catalysed by thiamine pyrophosphokinase: tpk1 (138199461).
- Thiamin diphosphate => Thiamin monophosphate. Thiamin diphosphate + H2O <=> Thiamin monophosphate + Orthophosphate (R00615, EC 3.6.1.15). Catalysed by nucleoside-triphosphatase: ntpcr (138195019).
- Thiamin triphosphate => Thiamin diphosphate. Thiamin triphosphate + H2O <=> Thiamin diphosphate + Orthophosphate (R00618, EC 3.6.1.28). Catalysed by thiamine-triphosphatase: thtpa (138199383).
- Thiamin diphosphate => Thiamin triphosphate. Thiamin diphosphate + ADP <=> Thiamin triphosphate + AMP (R11319, EC 2.7.4.3). Catalysed by adenylate kinase: 138194684, ak8 (138195689), ak4 (138200465), ak5 (138203222), 138205587, ak1 (138211507), ak7b (138212165), ak2 (138214715).
- [Enzyme]-cysteine + L-Cysteine => [Enzyme]-S-sulfanylcysteine. [Enzyme]-cysteine + L-Cysteine <=> [Enzyme]-S-sulfanylcysteine + L-Alanine (R07460, EC 2.8.1.7). Catalysed by cysteine desulfurase: nfs1 (138198642).
